# ABC transporters - Neisseria lisongii
KEGG pathway nls02010
Organism: Neisseria lisongii (Prokaryotes > Bacteria > Betaproteobacteria > Neisseria)
The steps and any description are KEGG's general ones. This genome's genes are matched to them by orthology.
Class: Environmental Information Processing > Membrane transport

[Interactions and regulation (reference wiring, genes placed by orthology)]
* Sulfate/Thiosulfate is linked to the complex of PJU73_04910 [cysA] + cysW + cysT + PJU73_03235 [cysP] (relation type not given).
* Capsular polysaccharide is linked to the complex of PJU73_09335 [kpsM] + PJU73_09340 [kpsT] + PJU73_09330 [kpsE] (relation type not given).
* Fe3+ is linked to the complex of PJU73_03690 [afuC] + PJU73_03695 [afuB] + PJU73_03700 [afuA] (relation type not given).
* Molybdate is linked to the complex of PJU73_04570 [modC] + modB + modA (relation type not given).
* Lipoprotein is linked to the complex of lolD + PJU73_04440 [lolC_E_F] (relation type not given).
* Putrescine is linked to the complex of PJU73_01610 [potI] + potA + PJU73_05540 [potF]/PJU73_00735 [potF] + PJU73_01615 [potH] (relation type not given).
* Lipopolysaccharide is linked to the complex of lptB + lptG + lptF (relation type not given).
* D-Methionine is linked to the complex of PJU73_04965 [metN] + PJU73_04960 [metI] + PJU73_04955 [metQ] (relation type not given).
* Phospholipid is linked to the complex of PJU73_07550 [mlaF] + mlaE + PJU73_07565 [mlaC]/PJU73_02930 [mlaC] + mlaD + PJU73_07570 [mlaB] (relation type not given).

[Genes]
* PJU73_03235: sulfate ABC transporter substrate-binding protein [K02048]
* cysT (PJU73_04920): sulfate ABC transporter permease subunit CysT [K02046]
* cysW (PJU73_04915): sulfate ABC transporter permease subunit CysW [K02047]
* PJU73_04910: sulfate/molybdate ABC transporter ATP-binding protein [K02045; EC 7.3.2.3]
* modA (PJU73_03075): molybdate ABC transporter substrate-binding protein [K02020]
* modB (PJU73_04575): molybdate ABC transporter permease subunit [K02018]
* PJU73_04570: ATP-binding cassette domain-containing protein [K02017; EC 7.3.2.5]
* PJU73_03700: iron ABC transporter substrate-binding protein [K02012]
* PJU73_03695: iron ABC transporter permease [K02011]
* PJU73_03690: ABC transporter ATP-binding protein [K02010; EC 7.2.2.7]
* PJU73_05540: extracellular solute-binding protein [K11073]
* PJU73_00735: extracellular solute-binding protein [K11073]
* PJU73_01610: ABC transporter permease subunit [K11074]
* PJU73_01615: ABC transporter permease subunit [K11075]
* potA (PJU73_01620): polyamine ABC transporter ATP-binding protein [K11076; EC 7.6.2.16]
* PJU73_07565: ABC transporter substrate-binding protein [K07323]
* PJU73_02930: ABC transporter substrate-binding protein [K07323]
* mlaD (PJU73_07560): outer membrane lipid asymmetry maintenance protein MlaD [K02067]
* mlaE (PJU73_07555): lipid asymmetry maintenance ABC transporter permease subunit MlaE [K02066]
* PJU73_07570: STAS domain-containing protein [K07122]
* PJU73_07550: ABC transporter ATP-binding protein [K02065]
* PJU73_04955: MetQ/NlpA family ABC transporter substrate-binding protein [K02073]
* PJU73_04960: ABC transporter permease [K02072]
* PJU73_04965: methionine ABC transporter ATP-binding protein [K02071]
* PJU73_00555: extracellular solute-binding protein [K13893]
* PJU73_02345: ABC transporter permease subunit [K13894]
* PJU73_02355: ABC transporter permease [K13895]
* PJU73_02365: dipeptide ABC transporter ATP-binding protein [K13896]
* PJU73_09330: capsule biosynthesis protein [K10107]
* PJU73_09335: ABC transporter permease [K09688]
* PJU73_09340: ABC transporter ATP-binding protein [K09689; EC 7.6.2.12]
* PJU73_04440: lipoprotein-releasing ABC transporter permease subunit [K09808]
* lolD (PJU73_04435): lipoprotein-releasing ABC transporter ATP-binding protein LolD [K09810; EC 7.6.2.-]
* lptF (PJU73_05065): LPS export ABC transporter permease LptF [K07091]
* lptG (PJU73_05070): LPS export ABC transporter permease LptG [K11720]
* lptB (PJU73_06535): LPS export ABC transporter ATP-binding protein [K06861; EC 7.5.2.5]
* PJU73_01220: ABC transporter permease [K19341]
* PJU73_01215: ABC transporter ATP-binding protein [K19340]
* ftsX (PJU73_08215): permease-like cell division protein FtsX [K09811]
* ftsE (PJU73_08220): cell division ATP-binding protein FtsE [K09812]
* msbA (PJU73_09485): lipid A export permease/ATP-binding protein MsbA [K11085; EC 7.5.2.6]
* PJU73_08010: ABC transporter ATP-binding protein [K18893]
* PJU73_05425: MacB family efflux pump subunit [K05685; EC 7.6.2.-]
* PJU73_04630: ABC transporter ATP-binding protein/permease [K02471]
